Sulfur metabolism - Pseudodesulfovibrio sediminis
KEGG pathway psef00920
Organism: Pseudodesulfovibrio sediminis (Prokaryotes > Bacteria > Thermodesulfobacteriota > Pseudodesulfovibrio)
Projected from a reference pathway through KEGG orthologs, so not all of it need apply to this organism.
Class: Metabolism > Energy metabolism

Sulfur is an essential element for life and the metabolism of organic sulfur compounds plays an important role in the global sulfur cycle. Sulfur occurs in various oxidation states ranging from +6 in sulfate to -2 in sulfide (H2S). Sulfate reduction can occur in both an energy consuming assimilatory pathway and an energy producing dissimilatory pathway. The assimilatory pathway, which is found in a wide range of organisms, produces reduced sulfur compounds for the biosynthesis of S-containing amino acids and does not lead to direct excretion of sulfide. In the dissimilatory pathway, which is restricted to obligatory anaerobic bacterial and archaeal lineages, sulfate (or sulfur) is the terminal electron acceptor of the respiratory chain producing large quantities of inorganic sulfide. Both pathways start from the activation of sulfate by reaction with ATP to form adenylyl sulfate (APS). In the assimilatory pathway APS is converted to 3'-phosphoadenylyl sulfate (PAPS) and then reduced to sulfite, and sulfite is further reduced to sulfide by the assimilatory sulfite reductase. In the dissimilatory pathway APS is directly reduced to sulfite, and sulfite is further reduced to sulfide by the dissimilatory sulfite reductase. The capacity for oxidation of sulfur is quite widespread among bacteria and archaea, comprising phototrophs and chemolithoautotrophs. The SOX (sulfur-oxidation) system is a well-known sulfur oxidation pathway and is found in both photosynthetic and non-photosynthetic sulfur-oxidizing bacteria. Green sulfur bacteria and purple sulfur bacteria carry out anoxygenic photosynthesis with reduced sulfur compounds such as sulfide and elemental sulfur, as well as thiosulfate (in some species with the SOX system), as the electron donor for photoautotrophic growth. In some chemolithoautotrophic sulfur oxidizers (such as Thiobacillus denitrificans), it has been suggested that dissimilatory sulfur reduction enzymes operate in the reverse direction, forming a sulfur oxidation pathway from sulfite to APS and then to sulfate.

Dissimilatory sulfate reduction, sulfate => H2S (module M00596, complete in this genome):
(1) Sulfate <=> Adenylyl sulfate. ATP + Sulfate <=> Diphosphate + Adenylyl sulfate (R00529, EC 2.7.7.4). Catalysed by sulfate adenylyltransferase: sopT (PSDVSF_14820), sat (PSDVSF_18960).
(2) Adenylyl sulfate <=> Sulfite. AMP + Sulfite + FAD <=> Adenylyl sulfate + FADH2 (R08553, EC 1.8.99.2). Catalysed by adenylylsulfate reductase, subunit A: aprA (PSDVSF_18940); adenylylsulfate reductase, subunit B: aprB (PSDVSF_18950).
(3) Sulfite <=> Protein-trisulfide. Protein-trisulfide + NAD+ + 3 H2O <=> Protein dithiol + Sulfite + NADH + H+ (R00861, EC 1.8.1.22). Catalysed by dissimilatory sulfite reductase alpha subunit: dsvA (PSDVSF_27400); dissimilatory sulfite reductase beta subunit: dsvB (PSDVSF_27410).
(4) Protein-trisulfide <=> Hydrogen sulfide. Hydrogen sulfide + Protein dithiol + 2 p-Benzoquinone <=> Protein-trisulfide + 2 Hydroquinone (R13227, EC 1.8.5.10). Catalysed by [DsrC]-trisulfide reductase subunit M: PSDVSF_26780; [DsrC]-trisulfide reductase subunit K: PSDVSF_26790; [DsrC]-trisulfide reductase subunit J: PSDVSF_26800; [DsrC]-trisulfide reductase subunit O: PSDVSF_26810; [DsrC]-trisulfide reductase subunit P: PSDVSF_26820.

Cysteine biosynthesis, serine => cysteine (module M00021, complete in this genome):
(1) L-Serine => O-Acetyl-L-serine. L-Serine + Acetyl-CoA <=> O-Acetyl-L-serine + CoA (R00586, EC 2.3.1.30). Catalysed by serine O-acetyltransferase: cysE (PSDVSF_03230).
(2) O-Acetyl-L-serine + Hydrogen sulfide => L-Cysteine. O-Acetyl-L-serine + Hydrogen sulfide <=> L-Cysteine + Acetate (R00897, EC 2.5.1.47). Catalysed by cysteine synthase: cysK (PSDVSF_03240), PSDVSF_28160.

Further reactions:
- 3'-Phosphoadenylyl sulfate => Sulfite. Thioredoxin + 3'-Phosphoadenylyl sulfate <=> Thioredoxin disulfide + Sulfite + Adenosine 3',5'-bisphosphate (R02021, EC 1.8.4.8). Catalysed by phosphoadenosine phosphosulfate reductase: PSDVSF_16490.
- 3'-Phosphoadenylyl sulfate => Adenylyl sulfate. 3'-Phosphoadenylyl sulfate + H2O <=> Adenylyl sulfate + Orthophosphate (R00508, EC 3.1.3.7). Catalysed by 3'(2'), 5'-bisphosphate nucleotidase: PSDVSF_14830; bifunctional oligoribonuclease and PAP phosphatase NrnA: PSDVSF_00410.
- O-Succinyl-L-homoserine + Hydrogen sulfide => Succinate + L-Homocysteine. O-Succinyl-L-homoserine + Hydrogen sulfide <=> L-Homocysteine + Succinate (R01288, EC 2.5.1.48). Catalysed by cystathionine gamma-synthase: PSDVSF_23790.
- Thiosulfate <=> Hydrogen sulfide + Sulfite. Thiosulfate + Menaquinol <=> Sulfite + Hydrogen sulfide + Menaquinone (R10149, EC 1.8.5.5). Catalysed by thiosulfate reductase / polysulfide reductase chain A: PSDVSF_12760, PSDVSF_25560.
- L-Homoserine => O-Succinyl-L-homoserine. Succinyl-CoA + L-Homoserine <=> CoA + O-Succinyl-L-homoserine (R01777, EC 2.3.1.46). Catalysed by homoserine O-acetyltransferase/O-succinyltransferase: metX (PSDVSF_20050).
- Trithionate + HO- + NAD+ + 2 H2O <=> 3 HSO3- + NADH + H+ (R00295, EC 1.8.1.22). Catalysed by dissimilatory sulfite reductase alpha subunit: dsvA; dissimilatory sulfite reductase beta subunit: dsvB.

Modules complete in this genome:
- Cysteine biosynthesis, serine => cysteine (M00021)
- Dissimilatory sulfate reduction, sulfate => H2S (M00596)
